# Nucleotide metabolism > pyrimidines > salvage pathway > uridine/cytidine kinase (UCK)

Organism: Carica papaya
Source: MapMan bin assignment (PLAZA 5.0)

Genes assigned to this bin (3):
- Cpa.g.sc701.3
- Cpa.g.sc12.97
- Cpa.g.sc130.75

Identifier: 6.2.2.1
Parent bin: Nucleotide metabolism > pyrimidines > salvage pathway
